# Porphyrin metabolism - Kaistella sp. 97-N-M2
KEGG pathway kaq00860
Organism: Kaistella sp. 97-N-M2 (Prokaryotes > Bacteria > Bacteroidota > Kaistella)
Projected from a reference pathway through KEGG orthologs, so not all of it need apply to this organism.
Only part of this genome's gene assignments is listed here.
Class: Metabolism > Metabolism of cofactors and vitamins

Heme biosynthesis, plants and bacteria, glutamate => heme (module M00121, partly present):
(1) L-Glutamate => L-Glutamyl-tRNA(Glu). tRNA(Glu) + L-Glutamate + ATP <=> L-Glutamyl-tRNA(Glu) + Diphosphate + AMP (R05578, EC 6.1.1.17). Catalysed by glutamyl-tRNA synthetase: gltX (L0B70_02995).
(2) L-Glutamyl-tRNA(Glu) => (S)-4-Amino-5-oxopentanoate. L-Glutamyl-tRNA(Glu) + NADPH + H+ <=> (S)-4-Amino-5-oxopentanoate + tRNA(Glu) + NADP+ (R04109, EC 1.2.1.70). Catalysed by glutamyl-tRNA reductase: hemA (L0B70_05885).
(3) (S)-4-Amino-5-oxopentanoate => 5-Aminolevulinate. 5-Aminolevulinate <=> (S)-4-Amino-5-oxopentanoate (R02272, EC 5.4.3.8). Catalysed by glutamate-1-semialdehyde 2,1-aminomutase: hemL (L0B70_02720).
(4) 5-Aminolevulinate => Porphobilinogen. 2 5-Aminolevulinate <=> Porphobilinogen + 2 H2O (R00036, EC 4.2.1.24). Catalysed by porphobilinogen synthase: hemB (L0B70_08355).
(5) Porphobilinogen => Hydroxymethylbilane. 4 Porphobilinogen + H2O <=> Hydroxymethylbilane + 4 Ammonia (R00084, EC 2.5.1.61). Catalysed by hydroxymethylbilane synthase: hemC (L0B70_05890).
(6) Hydroxymethylbilane => Uroporphyrinogen III. Reaction R03165.
(7) Uroporphyrinogen III => Coproporphyrinogen III. Uroporphyrinogen III <=> Coproporphyrinogen III + 4 CO2 (R03197, EC 4.1.1.37). Catalysed by uroporphyrinogen decarboxylase: hemE (L0B70_05900).
(8) Coproporphyrinogen III => Protoporphyrinogen IX. Coproporphyrinogen III + 2 S-Adenosyl-L-methionine <=> Protoporphyrinogen IX + 2 CO2 + 2 L-Methionine + 2 5'-Deoxyadenosine (R06895, EC 1.3.98.3). Catalysed by oxygen-independent coproporphyrinogen III oxidase: hemN (L0B70_09740).
(9) Protoporphyrinogen IX => Protoporphyrin. Reaction R03222 or R09489 or R12605.
(10) Protoporphyrin => Heme. Protoporphyrin + Fe2+ <=> Heme + 2 H+ (R00310, EC 4.98.1.1). Catalysed by protoporphyrin/coproporphyrin ferrochelatase: hemH (L0B70_07555).

Further reactions:
* Coproporphyrin III => Fe-coproporphyrin III. Fe-coproporphyrin III + 2 H+ <=> Coproporphyrin III + Fe2+ (R11329, EC 4.99.1.9). Catalysed by protoporphyrin/coproporphyrin ferrochelatase: hemH.
* Uroporphyrinogen I => Coproporphyrinogen I. Uroporphyrinogen I <=> Coproporphyrinogen I + 4 CO2 (R04972, EC 4.1.1.37). Catalysed by uroporphyrinogen decarboxylase: hemE.
* Protoporphyrin => Magnesium protoporphyrin. ATP + Protoporphyrin + Magnesium cation + H2O <=> ADP + Orthophosphate + Magnesium protoporphyrin + 2 H+ (R03877, EC 6.6.1.1). Catalysed by magnesium chelatase subunit I: L0B70_02225.
